Organism: Digitaria exilis
Source: MapMan bin assignment (PLAZA 5.0)

Catalytic component POL2/POLE1 (1):
Dexi1B01G0014050

Non-catalytic component Dpb2 (2):
Dexi6B01G0014180, Dexi6A01G0016820

MapMan bin: Cell cycle organisation > DNA replication > elongation > DNA polymerase epsilon complex
Identifier: 13.2.3.3
Parent bin: Cell cycle organisation > DNA replication > elongation
Child terms with annotated genes: Cell cycle organisation > DNA replication > elongation > DNA polymerase epsilon complex > catalytic component POL2/POLE1 (1); Cell cycle organisation > DNA replication > elongation > DNA polymerase epsilon complex > non-catalytic component Dpb2 (2)
